Trehalose biosynthesis in Mycolicibacterium rhodesiae

Class: Glycan biosynthesis. Proteins placed by automatic annotation (unreviewed entries).

Member: trehalose-phosphatase (EC 3.1.3.12). Genes: BST42_12045 (A0A1X0IYK3)
  alpha,alpha-trehalose 6-phosphate + H2O = alpha,alpha-trehalose + phosphate [RHEA:23420]
Other members. Genes: BST42_16650 (A0A1X0IT47)
